Anaplerotic Reactions in Caballeronia glebae
Subsystem of EMBL GEMs Caballeronia glebae, a genome-scale metabolic model of Caballeronia glebae. It holds 8 reactions and 12 genes.
The model file names no subsystems; reactions are grouped by the subsystem or pathway that their identifiers have in BiGG, VMH, KEGG or MetaCyc, so a group may be only a fragment of its pathway.

1. Isocitrate lyase, EC 4.1.3.1
   Isocitrate → Glyoxylate + Succinate  (cytosol)
   Genes: WP_086972530.1

2. Malate synthase, EC 2.3.3.9
   Acetyl-CoA + Glyoxylate + H2O → CoA + H+ + L-Malate  (cytosol)
   Genes: WP_086968576.1

3. Malic enzyme (NAD), EC 1.1.1.39
   L-Malate + NAD+ → CO2 + NADH + Pyruvate  (cytosol)
   Genes: WP_086973095.1

4. Malic enzyme (NADP), EC 1.1.1.40
   L-Malate + NADP+ → CO2 + NADPH + Pyruvate  (cytosol)
   Genes: WP_086967310.1 or WP_086973291.1

5. Inorganic diphosphatase, EC 3.6.1.1
   H2O + Diphosphate → H+ + 2 Phosphate  (cytosol)
   Genes: WP_086966281.1 or WP_086968634.1 or WP_086969843.1 or WP_086971346.1 or WP_086971420.1

6. Inorganic triphosphatase, EC 3.6.1.25
   H2O + Inorganic triphosphate → H+ + Phosphate + Diphosphate  (cytosol)
   Genes: WP_086966281.1 or WP_086971346.1 or WP_086971420.1

7. Phosphoenolpyruvate carboxylase, EC 4.1.1.31
   CO2 + H2O + Phosphoenolpyruvate → H+ + Oxaloacetate + Phosphate  (cytosol)
   Genes: WP_086972345.1

8. Phosphoenolpyruvate carboxykinase, EC 4.1.1.49
   ATP + Oxaloacetate → ADP + CO2 + Phosphoenolpyruvate  (cytosol)
   Genes: WP_086966141.1

Genes: WP_086972530.1, WP_086968576.1, WP_086973095.1, WP_086967310.1, WP_086973291.1, WP_086966281.1, WP_086968634.1, WP_086969843.1, WP_086971346.1, WP_086971420.1, WP_086972345.1, WP_086966141.1